Organism: Eudyptes filholi. Proteins placed by automatic annotation (unreviewed entries).

Sub-pathway: L-glutamate 5-semialdehyde from L-glutamate
Step 2 of 2: glutamate-5-semialdehyde dehydrogenase (EC 1.2.1.41); glutamate 5-kinase (EC 2.7.2.11). Genes: ALDH18A1 (FQV13_0009466, A0A8K0FGN3)
  L-glutamate 5-semialdehyde + phosphate + NADP(+) = L-glutamyl 5-phosphate + NADPH + H(+) [RHEA:19541]
  L-glutamate + ATP = L-glutamyl 5-phosphate + ADP [RHEA:14877]

Sub-pathway: L-glutamate 5-semialdehyde from L-ornithine
Step 1 of 1: ornithine aminotransferase (EC 2.6.1.13). Genes: Oat (FQV13_0009421, A0A8K0B9X0)
  a 2-oxocarboxylate + L-ornithine = L-glutamate 5-semialdehyde + an L-alpha-amino acid [RHEA:13877]
  L-ornithine + 2-oxoglutarate = L-glutamate 5-semialdehyde + L-glutamate [RHEA:25160]

Sub-pathway: L-proline from L-glutamate 5-semialdehyde
Step 1 of 1: pyrroline-5-carboxylate reductase (EC 1.5.1.2). Genes: PYCR2 (FQV13_0007501, A0A8K0BGH2)
  L-proline + NAD(+) = (S)-1-pyrroline-5-carboxylate + NADH + 2 H(+) [RHEA:14105]
  L-proline + NADP(+) = (S)-1-pyrroline-5-carboxylate + NADPH + 2 H(+) [RHEA:14109]
Step 1 of 1: pyrroline-5-carboxylate reductase (EC 1.5.1.2). Genes: PYCR3 (FQV13_0005955, A0A8K0BEK9)
  L-proline + NADP(+) = (S)-1-pyrroline-5-carboxylate + NADPH + 2 H(+) [RHEA:14109]
  L-proline + NAD(+) = (S)-1-pyrroline-5-carboxylate + NADH + 2 H(+) [RHEA:14105]

Pathway: L-proline biosynthesis (amino-acid biosynthesis) in Eudyptes filholi.
